Phytohormone action > auxin > transport > auxin efflux transporter (ABCB19)
Solanum lycopersicum, MapMan bin assignment (PLAZA 5.0)

Identifier: 11.2.4.3
Parent bin: Phytohormone action > auxin > transport

Genes assigned to this bin (1):
- MDR1 (ABC transporter B family member 4)
